Organism: Haliangium ochraceum DSM 14365, genome GCF_000024805.1 (Myxococcota); 3 of 7 orthologous groups of one pathway present.

- Dut, dUTP pyrophosphatase (dUTPase) (COG0756; EC 3.6.1.23): HOCH_RS18900 (WP_012828944.1, 147 aa)
- ThyA, Thymidylate synthase (COG0207; EC 2.1.1.45): HOCH_RS26875 (WP_012830488.1, 262 aa)
- Tmk, Thymidylate kinase (COG0125; EC 2.7.4.9): HOCH_RS27900 (WP_012830686.1, 572 aa), HOCH_RS29145 (WP_012830931.1, 210 aa)
Not found in this genome: NrdD (COG1328), Dcd (COG0717), Dut2 (COG4508), ThyX (COG1351)

Pathway or system: Thymidylate biosynthesis.
